Organism: Trifolium pratense
Source: MapMan bin assignment (PLAZA 5.0)

Bifunctional ketoglutarate reductase and saccharopine dehydrogenase (1):
TPR.G12649

D-2-hydroxyglutarate synthase (1):
TPR.G13761

D-2-hydroxyglutarate dehydrogenase (1):
TPR.G2387

MapMan bin: Amino acid metabolism > degradation > lysine
Identifier: 4.2.4
Parent bin: Amino acid metabolism > degradation
Child terms with annotated genes: Amino acid metabolism > degradation > lysine > bifunctional lysine ketoglutarate reductase and saccharopine dehydrogenase (1); Amino acid metabolism > degradation > lysine > D-2-hydroxyglutarate synthase (1); Amino acid metabolism > degradation > lysine > D-2-hydroxyglutarate dehydrogenase (1)
